16bestgem Saccharina latissima FEMALE: (aminomethyl)phosphonate degradation
Organism: Saccharina latissima
3 reactions and 14 genes.

1. AMP:pyrophosphate phosphoribosyltransferase (ADENPRIBOSYLTRAN-RXN)
   adenine + 5-phospho-α-D-ribose 1-diphosphate → AMP + diphosphate  (cytosol)
   Genes: (S_latissima_F_contig45_11930_1) or (S_latissima_F_contig278_8646_1)

2. Pyrophosphate phosphohydrolase (INORGPYROPHOSPHAT-RXN)
   H2O + diphosphate → H+ + 2 phosphate  (cytosol)
   Genes: (S_latissima_F_contig771_15569_1) or (S_latissima_F_contig202_6069_1) or (S_latissima_F_contig7_14833_1) or (S_latissima_F_contig242_7604_1) or (S_latissima_F_contig2012_6055_1) or (S_latissima_F_contig263_8238_1) or (S_latissima_F_contig153_3716_1) or (S_latissima_F_contig2258_6959_1) or (S_latissima_F_contig1586_4011_1)

3. phosphoribosyl 1,2-cyclic phosphodiesterase (RXN0-6710)
   5-phospho-α-D-ribose 1,2-cyclic phosphate + H2O → H+ + α-D-ribose 1,5-bisphosphate  (cytosol)
   Genes: (S_latissima_F_contig450_11934_1) or (S_latissima_F_contig1030_279_1 and S_latissima_F_contig1030_280_1)